Murein Recycling in Micromonospora peucetia DSM 43363
Subsystem of EMBL GEMs Micromonospora peucetia DSM 43363, a genome-scale metabolic model of Micromonospora peucetia DSM 43363. It holds 28 reactions and 21 genes.
The model file names no subsystems; reactions are grouped by the subsystem or pathway that their identifiers have in BiGG, VMH, KEGG or MetaCyc, so a group may be only a fragment of its pathway.

1. D-alanine-D-alanine dipeptidase, EC 3.4.13.22
   D-Alanyl-D-alanine + H2O => 2 D-Alanine  (cytosol)
   Genes: WP_091635947.1 or WP_091635968.1

2. Murein D,D-endopeptidase (murein5px4p) (periplasm)
   H2O + Two disacharide linked murein units, pentapeptide crosslinked tetrapeptide (A2pm->D-ala) (middle of chain) => Two linked disacharide pentapeptide and tetrapeptide murein units (uncrosslinked, middle of chain)  (periplasm)
   Genes: WP_091621926.1

3. Murein D,D-endopeptidase (murein4px4px4p) (periplasm)
   H2O + Three disacharide linked murein units (tetrapeptide crosslinked tetrapeptide (A2pm->D-ala) & tetrapeptide corsslinked tetrapeptide (A2pm->D-ala)) (middle of chain) => Three disacharide linked murein units (tetrapeptide crosslinked tetrapeptide (A2pm->D-ala), one uncrosslinked tetrapaptide) (middle of chain)  (periplasm)
   Genes: WP_091621926.1

4. Murein lytic transglycosylase (murein4px4p4p) (periplasm)
   Three disacharide linked murein units (tetrapeptide crosslinked tetrapeptide (A2pm->D-ala), one uncrosslinked tetrapaptide) (middle of chain) => N-Acetyl-D-glucosamine(anhydrous)N-Acetylmuramyl-tetrapeptide + Two disacharide linked murein units, tetrapeptide corsslinked tetrapeptide (A2pm->D-ala) (middle of chain)  (periplasm)

5. N-Acetyl-D-glucosamine(anhydrous)N-Acetylmuramyl-tetrapeptide amidase (periplasm)
   N-Acetyl-D-glucosamine(anhydrous)N-Acetylmuramyl-tetrapeptide + H2O => L-alanine-D-glutamate-meso-2,6-diaminoheptanedioate-D-alanine + N-Acetyl-D-glucosamine(anhydrous)N-Acetylmuramic acid  (periplasm)
   Genes: WP_091631802.1

6. Tetrapeptide (LalaDgluMdapDala) transport via ABC system (periplasm)
   ATP [cytosol] + H2O [cytosol] + L-alanine-D-glutamate-meso-2,6-diaminoheptanedioate-D-alanine [periplasm] => L-alanine-D-glutamate-meso-2,6-diaminoheptanedioate-D-alanine [cytosol] + ADP [cytosol] + H+ [cytosol] + Phosphate [cytosol]
   Genes: (WP_091623655.1 and WP_091627939.1 and WP_091627942.1 and WP_091627948.1 and WP_091627990.1) or (WP_091627939.1 and WP_091627942.1 and WP_091627948.1 and WP_091627990.1 and WP_091628094.1)

7. Tetrapeptide L,D-carboxypeptidase
   L-alanine-D-glutamate-meso-2,6-diaminoheptanedioate-D-alanine + H2O => L-alanine-D-glutamate-meso-2,6-diaminoheptanedioate + D-Alanine  (cytosol)
   Genes: WP_091622679.1 or WP_091635379.1

8. UDP-N-acetylmuramate:L-alanyl-gamma-D-glutamyl-meso-diaminopimelate ligase
   L-alanine-D-glutamate-meso-2,6-diaminoheptanedioate + ATP + UDP-N-acetylmuramate => ADP + H+ + Phosphate + UDP-N-acetylmuramoyl-L-alanyl-D-gamma-glutamyl-meso-2,6-diaminopimelate  (cytosol)

9. GlcNAc-anhMurNAc transport in via proton symport (periplasm)
   N-Acetyl-D-glucosamine(anhydrous)N-Acetylmuramic acid [periplasm] + H+ [periplasm] => N-Acetyl-D-glucosamine(anhydrous)N-Acetylmuramic acid [cytosol] + H+ [cytosol]
   Genes: WP_091631671.1

10. N-Acetyl-D-glucosamine(anhydrous)N-Acetylmuramyl beta -1,4-N-acetylglucosaminidase
   N-Acetyl-D-glucosamine(anhydrous)N-Acetylmuramic acid + H2O => N-Acetyl-D-glucosamine + 1,6-anhydrous-N-Acetylmuramate  (cytosol)
   Genes: WP_091629273.1

11. N-acetylglucosamine kinase, EC 2.7.1.59
   N-Acetyl-D-glucosamine + ATP => N-Acetyl-D-glucosamine 6-phosphate + ADP + H+  (cytosol)

12. 1,6-anhydrous-N-Acetylmuramate kinase
   1,6-anhydrous-N-Acetylmuramate + ATP + H2O => N-acetylmuramate 6-phosphate + ADP + H+  (cytosol)
   Genes: WP_091620306.1

13. GlcNAc-anhMurNAc tetrapeptide transport in via proton symport (periplasm)
   N-Acetyl-D-glucosamine(anhydrous)N-Acetylmuramyl-tetrapeptide [periplasm] + H+ [periplasm] => N-Acetyl-D-glucosamine(anhydrous)N-Acetylmuramyl-tetrapeptide [cytosol] + H+ [cytosol]
   Genes: WP_091631671.1

14. N-Acetyl-D-glucosamine(anhydrous)N-Acetylmuramyl-tetrapeptide amidase
   N-Acetyl-D-glucosamine(anhydrous)N-Acetylmuramyl-tetrapeptide + H2O => L-alanine-D-glutamate-meso-2,6-diaminoheptanedioate-D-alanine + N-Acetyl-D-glucosamine(anhydrous)N-Acetylmuramic acid  (cytosol)
   Genes: WP_091631802.1

15. N-Acetyl-D-glucosamine(anhydrous)N-Acetylmuramyl-tetrapeptide L,D-carboxypeptidase
   N-Acetyl-D-glucosamine(anhydrous)N-Acetylmuramyl-tetrapeptide + H2O => D-Alanine + N-Acetyl-D-glucosamine(anhydrous)N-Acetylmuramyl-tripeptide  (cytosol)
   Genes: WP_091622679.1 or WP_091635379.1

16. N-Acetyl-D-glucosamine(anhydrous)N-Acetylmuramyl-tripeptide amidase
   N-Acetyl-D-glucosamine(anhydrous)N-Acetylmuramyl-tripeptide + H2O => L-alanine-D-glutamate-meso-2,6-diaminoheptanedioate + N-Acetyl-D-glucosamine(anhydrous)N-Acetylmuramic acid  (cytosol)
   Genes: WP_091631802.1

17. N-Acetyl-D-glucosamine(anhydrous)N-Acetylmuramyl-tripeptide beta -1,4-N-acetylglucosaminidase
   N-Acetyl-D-glucosamine(anhydrous)N-Acetylmuramyl-tripeptide + H2O => N-Acetyl-D-glucosamine + 1,6-anhydrous-N-Acetylmuramyl-tripeptide  (cytosol)
   Genes: WP_091629273.1

18. Anhydrous-N-Acetylmuramyl-tripeptide amidase
   1,6-anhydrous-N-Acetylmuramyl-tripeptide + H2O => L-alanine-D-glutamate-meso-2,6-diaminoheptanedioate + 1,6-anhydrous-N-Acetylmuramate  (cytosol)
   Genes: WP_091631802.1

19. N-Acetyl-D-glucosamine(anhydrous)N-Acetylmuramyl-tetrapeptide beta -1,4-N-acetylglucosaminidase
   N-Acetyl-D-glucosamine(anhydrous)N-Acetylmuramyl-tetrapeptide + H2O => N-Acetyl-D-glucosamine + 1,6-anhydrous-N-Acetylmuramyl-tetrapeptide  (cytosol)
   Genes: WP_091629273.1

20. Anhydrous-N-Acetylmuramyl-tetrapeptide amidase
   1,6-anhydrous-N-Acetylmuramyl-tetrapeptide + H2O => L-alanine-D-glutamate-meso-2,6-diaminoheptanedioate-D-alanine + 1,6-anhydrous-N-Acetylmuramate  (cytosol)
   Genes: WP_091631802.1

21. Anhydrous-N-Acetylmuramyl-tetrapeptide L,D-carboxypeptidase
   1,6-anhydrous-N-Acetylmuramyl-tetrapeptide + H2O => D-Alanine + 1,6-anhydrous-N-Acetylmuramyl-tripeptide  (cytosol)
   Genes: WP_091622679.1 or WP_091635379.1

22. Murein D,D-endopeptidase (murein4px4p) (periplasm)
   H2O + Two disacharide linked murein units, tetrapeptide corsslinked tetrapeptide (A2pm->D-ala) (middle of chain) => Two linked disacharide tetrapeptide murein units (uncrosslinked, middle of chain)  (periplasm)
   Genes: WP_091621926.1

23. Murein lytic transglycosylase (murein4p4p) (periplasm)
   Two linked disacharide tetrapeptide murein units (uncrosslinked, middle of chain) => 2 N-Acetyl-D-glucosamine(anhydrous)N-Acetylmuramyl-tetrapeptide  (periplasm)

24. Murein L,D-endopeptidase (murein5px3p) (periplasm)
   H2O + Two disacharide linked murein units, pentapeptide corsslinked tripeptide (A2pm->A2pm) (middle of chain) => Two linked disacharide pentapeptide and tripeptide murein units (uncrosslinked, middle of chain)  (periplasm)
   Genes: WP_091627960.1 or WP_091628160.1 or WP_091628380.1 or WP_091628672.1

25. Murein lytic transglycosylase (murein4p3p) (periplasm)
   Two linked disacharide tetrapeptide and tripeptide murein units (uncrosslinked, middle of chain) => N-Acetyl-D-glucosamine(anhydrous)N-Acetylmuramyl-tripeptide + N-Acetyl-D-glucosamine(anhydrous)N-Acetylmuramyl-tetrapeptide  (periplasm)

26. N-Acetyl-D-glucosamine(anhydrous)N-Acetylmuramyl-tripeptide amidase (periplasm)
   N-Acetyl-D-glucosamine(anhydrous)N-Acetylmuramyl-tripeptide + H2O => L-alanine-D-glutamate-meso-2,6-diaminoheptanedioate + N-Acetyl-D-glucosamine(anhydrous)N-Acetylmuramic acid  (periplasm)
   Genes: WP_091631802.1

27. Tripeptide (LalaDgluMdap) transport via ABC system (periplasm)
   ATP [cytosol] + H2O [cytosol] + L-alanine-D-glutamate-meso-2,6-diaminoheptanedioate [periplasm] => L-alanine-D-glutamate-meso-2,6-diaminoheptanedioate [cytosol] + ADP [cytosol] + H+ [cytosol] + Phosphate [cytosol]
   Genes: (WP_091623655.1 and WP_091627942.1 and WP_091627948.1 and WP_091627990.1 and WP_091627997.1) or (WP_091627942.1 and WP_091627948.1 and WP_091627990.1 and WP_091627997.1 and WP_091628094.1) or (WP_091627942.1 and WP_091627948.1 and WP_091627990.1 and WP_091628094.1 and WP_091628102.1)

28. GlcNAc-anhMurNAc tripeptide transport in via proton symport (periplasm)
   N-Acetyl-D-glucosamine(anhydrous)N-Acetylmuramyl-tripeptide [periplasm] + H+ [periplasm] => N-Acetyl-D-glucosamine(anhydrous)N-Acetylmuramyl-tripeptide [cytosol] + H+ [cytosol]
   Genes: WP_091631671.1